Pathway: Sulfur relay system - Jiella pelagia
KEGG pathway jie04122
Organism: Jiella pelagia (Prokaryotes > Bacteria > Alphaproteobacteria > Jiella)
Projected from a reference pathway through KEGG orthologs, so not all of it need apply to this organism.
Only part of this genome's gene assignments is listed here.
Class: Genetic Information Processing > Folding, sorting and degradation

Ubiquitin and ubiquitin-like proteins (Ubls) are signalling messengers that control many cellular functions, such as cell proliferation, apoptosis, and DNA repair. It is suggested that Ub-protein modification evolved from prokaryotic sulfurtransfer systems. Molybdenum cofactor (Moco) and thiamin are sulfur-containing cofactors whose biosynthesis includes a key sulfur transfer step that uses unique sulfur carrier proteins, MoaD and ThiS. Ubiquitin, MoaD, and ThiS are all structurally related proteins whose C-termini are activated through adenylation by homologous E1-like enzymes. s2T biosynthesis may share similar chemistry with Moco and thiamin synthesis. In Saccharomyces cerevisiae, Urm1 and Uba4 function as part of a ubl protein conjugation system, though they have sequence homology to bacterial sulfur-transfer enzymes and the ability to function in sulfur transfer.

Genes
* mnmA (OH818_22010): tRNA-uridine 2-sulfurtransferase [K00566; EC 2.8.1.13]
* sseA (OH818_09640): thiosulfate/3-mercaptopyruvate sulfurtransferase [K01011; EC 2.8.1.1, 2.8.1.2]
* thiS (OH818_17565): sulfur carrier protein [K03154]
* moaD (OH818_03925): sulfur-carrier protein [K03636]
* moaC (OH818_08340): cyclic pyranopterin monophosphate synthase [K03637; EC 4.6.1.17]
* moaB (OH818_09060): molybdopterin adenylyltransferase [K03638; EC 2.7.7.75]
* moaA (OH818_10655): GTP 3',8-cyclase [K03639; EC 4.1.99.22]
